Organism: Antarctobacter heliothermus SMS3, genome GCF_002237555.1 (Alphaproteobacteria); 10 of 18 orthologous groups of one pathway present.

- Glk, Glucokinase (COG0837; EC 2.7.1.2): ANTHELSMS3_RS14135 (WP_094035430.1, 319 aa)
  D-glucose + ATP = D-glucose 6-phosphate + ADP + H(+)
- Pgi, Glucose-6-phosphate isomerase (COG0166; EC 5.3.1.9): ANTHELSMS3_RS13515 (WP_094037120.1, 527 aa)
  alpha-D-glucose 6-phosphate = beta-D-fructose 6-phosphate
- RbsK, 6-phosphofructokinase, ribokinase family (COG0524; EC 2.7.1.11): ANTHELSMS3_RS01685 (WP_094033363.1, 632 aa), ANTHELSMS3_RS04050 (WP_094033757.1, 329 aa), ANTHELSMS3_RS05085 (WP_094033930.1, 290 aa), ANTHELSMS3_RS06565 (WP_094034174.1, 345 aa), ANTHELSMS3_RS07725 (WP_094034365.1, 299 aa), ANTHELSMS3_RS09450 (WP_094034648.1, 306 aa), ANTHELSMS3_RS11480 (WP_094034981.1, 308 aa), ANTHELSMS3_RS16775 (WP_094035873.1, 298 aa), ANTHELSMS3_RS22675 (WP_094037336.1, 310 aa)
  beta-D-fructose 6-phosphate + ATP = beta-D-fructose 1,6-bisphosphate + ADP + H(+)
- Fba1, Fructose bisphosphate aldolase, class I (COG3588; EC 4.1.2.13): ANTHELSMS3_RS13850 (WP_094035383.1, 300 aa)
  beta-D-fructose 1,6-bisphosphate = D-glyceraldehyde 3-phosphate + dihydroxyacetone phosphate
- TpiA, Triosephosphate isomerase (COG0149; EC 5.3.1.1): ANTHELSMS3_RS16125 (WP_094035766.1, 250 aa)
  D-glyceraldehyde 3-phosphate = dihydroxyacetone phosphate
- GapA, Glyceraldehyde-3-phosphate dehydrogenase (COG0057; EC 1.2.1.12): ANTHELSMS3_RS12430 (WP_094035138.1, 332 aa), ANTHELSMS3_RS14290 (WP_094035454.1, 333 aa), ANTHELSMS3_RS16405 (WP_094035810.1, 334 aa)
  D-glyceraldehyde 3-phosphate + phosphate + NAD(+) = (2R)-3-phospho-glyceroyl phosphate + NADH + H(+)
- Pgk, 3-phosphoglycerate kinase (COG0126; EC 2.7.2.3): ANTHELSMS3_RS14990 (WP_094035576.1, 400 aa)
  (2R)-3-phosphoglycerate + ATP = (2R)-3-phospho-glyceroyl phosphate + ADP
- GpmI, Phosphoglycerate mutase, BPG-independent (COG0696; EC 5.4.2.12): ANTHELSMS3_RS06980 (WP_094034244.1, 501 aa)
  (2R)-2-phosphoglycerate = (2R)-3-phosphoglycerate
- Eno, Enolase (COG0148; EC 4.2.1.11): ANTHELSMS3_RS14125 (WP_094035428.1, 424 aa)
  (2R)-2-phosphoglycerate = phosphoenolpyruvate + H2O
- PykF, Pyruvate kinase (COG0469; EC 2.7.1.40): ANTHELSMS3_RS09560 (WP_094034665.1, 481 aa)
  pyruvate + ATP = phosphoenolpyruvate + ADP + H(+)
Not found in this genome: Hxk (COG5026), OxdD (COG2140), PfkA (COG0205), Pfk2 (COG4809), Fba (COG0191), FbaB (COG1830), GpmA (COG0588), ApgM (COG3635)

Pathway or system: Glycolysis.
